EMBL GEMs Proteocatella sphenisci DSM 23131: Oxidative Phosphorylation
Organism: Proteocatella sphenisci DSM 23131
5 reactions and 6 genes.
The model file names no subsystems; reactions are grouped by the subsystem or pathway that their identifiers have in BiGG, VMH, KEGG or MetaCyc, so a group may be only a fragment of its pathway.

1. Calcium transport via ABC system (CA2abc), EC 3.6.3.8
   ATP [cytosol] + H2O [cytosol] + Calcium [extracellular space] => ADP [cytosol] + Calcium [cytosol] + H+ [cytosol] + Phosphate [cytosol]
   Genes: WP_084502857.1

2. L-Lactate dehydrogenase (ubiquinone) (L_LACD2), EC 1.1.2.3
   L-Lactate + Ubiquinone-8 => Pyruvate + Ubiquinol-8  (cytosol)
   Genes: WP_028829843.1

3. L-Lactate dehydrogenase (menaquinone) (L_LACD3), EC 1.1.2.3
   L-Lactate + Menaquinone 8 => Menaquinol 8 + Pyruvate  (cytosol)
   Genes: WP_028829843.1

4. NADH dehydrogenase (demethylmenaquinone-8 & 0 protons) (NADH9)
   2-Demethylmenaquinone 8 + H+ + NADH => 2-Demethylmenaquinol 8 + NAD+  (cytosol)

5. Thioredoxin reductase (NADPH) (TRDR), EC 1.8.1.9
   H+ + NADPH + Oxidized thioredoxin => NADP+ + Reduced thioredoxin  (cytosol)
   Genes: WP_028828857.1 or WP_028828858.1 or WP_028829406.1 or WP_028829919.1

Genes: WP_084502857.1, WP_028829843.1, WP_028828857.1, WP_028828858.1, WP_028829406.1, WP_028829919.1